Chorismate biosynthesis in Chlamydia caviae GPIC

Class: Metabolic intermediate biosynthesis. Proteins placed by automatic annotation (unreviewed entries).

Sub-pathway: chorismate from D-erythrose 4-phosphate and phosphoenolpyruvate
Step 4 of 7: shikimate dehydrogenase (NADP(+)) (EC 1.1.1.25). Genes: aroE (CCA_00727, Q822F6)
  shikimate + NADP(+) = 3-dehydroshikimate + NADPH + H(+) [RHEA:17737]
Step 5 of 7: shikimate kinase (EC 2.7.1.71). Genes: aroK (CCA_00724, Q822F9)
  shikimate + ATP = 3-phosphoshikimate + ADP + H(+) [RHEA:13121]
